L-serine biosynthesis in Lentzea albida

Class: Amino-acid biosynthesis. Proteins placed by automatic annotation (unreviewed entries).

Sub-pathway: L-serine from 3-phospho-D-glycerate
Step 1 of 3: phosphoglycerate dehydrogenase (EC 1.1.1.95); 2-oxoglutarate reductase (EC 1.1.1.399). Genes: SAMN04488000_12388 (A0A1H9WN09)
  (2R)-3-phosphoglycerate + NAD(+) = 3-phosphooxypyruvate + NADH + H(+) [RHEA:12641]
  (R)-2-hydroxyglutarate + NAD(+) = 2-oxoglutarate + NADH + H(+) [RHEA:49612]
Step 2 of 3: phosphoserine transaminase (EC 2.6.1.52). Genes: serC (SAMN04488000_101576, A0A1H9BK16)
  O-phospho-L-serine + 2-oxoglutarate = 3-phosphooxypyruvate + L-glutamate [RHEA:14329]
  4-(phosphooxy)-L-threonine + 2-oxoglutarate = (R)-3-hydroxy-2-oxo-4-phosphooxybutanoate + L-glutamate [RHEA:16573]
Step 3 of 3: phosphoserine phosphatase (EC 3.1.3.3). Genes: SAMN04488000_114217 (A0A1H9TW01)
  O-phospho-D-serine + H2O = D-serine + phosphate [RHEA:24873]
  O-phospho-L-serine + H2O = L-serine + phosphate [RHEA:21208]
